Organism: Natronincola ferrireducens. Proteins placed by automatic annotation (unreviewed entries).

Sub-pathway: 5-phospho-alpha-D-ribose 1-diphosphate from D-ribose 5-phosphate (route I)
Step 1 of 1: ribose-phosphate diphosphokinase (EC 2.7.6.1). Genes: prs (SAMN05660472_00065, A0A1G8WY15)
  D-ribose 5-phosphate + ATP = 5-phospho-alpha-D-ribose 1-diphosphate + AMP + H(+) [RHEA:15609]

Not placed at a step:
Member: phosphopentomutase (EC 5.4.2.7). Genes: deoB (SAMN05660472_01443, A0A1G9CEI3)
  alpha-D-ribose 1-phosphate = D-ribose 5-phosphate [RHEA:18793]
  2-deoxy-alpha-D-ribose 1-phosphate = 2-deoxy-D-ribose 5-phosphate [RHEA:27658]

Pathway: 5-phospho-alpha-D-ribose 1-diphosphate biosynthesis (metabolic intermediate biosynthesis) in Natronincola ferrireducens.
